L-kynurenine degradation in Bizionia saleffrena

Class: Amino-acid degradation. Proteins placed by automatic annotation (unreviewed entries).

Sub-pathway: L-alanine and anthranilate from L-kynurenine
Step 1 of 1: kynureninase (EC 3.7.1.3). Genes: kynU (ES676_09305, A0A8H2QLA1)
  3-hydroxy-L-kynurenine + H2O = 3-hydroxyanthranilate + L-alanine + H(+) [RHEA:25143]
  L-kynurenine + H2O = anthranilate + L-alanine + H(+) [RHEA:16813]
